A KEGG organism pathway
Organism: Pseudomonas yamanorum (Prokaryotes > Bacteria > other Gammaproteobacteria > Pseudomonas)
Derived from the reference map by orthology, which does not show that the pathway is active here.

Interactions and regulation (reference wiring, genes placed by orthology):
* Key: -> activation, -| inhibition, => induced expression, =| repressed expression, --- binding, -+- dissociation, ..> indirect effect, -/- lost interaction, ... state change.
* UDPMurNAc(oyl-L-Ala-D-gamma-Glu-L-Lys-D-Ala-D-Ala) -| AK972_2545 [ampR]
* AK972_2545 [ampR] =| AK972_2544 [ampC]
* Colistin (INN)/Polymyxin B (INN) -> AK972_2784 [parS] (indirect effect)
* AK972_2784 [parS] -> AK972_2783 [parR] (phosphorylation)
* AK972_2783 [parR] =| AK972_1099 [oprD]/AK972_3620 [oprD]
* AK972_1099 [oprD]/AK972_3620 [oprD] -> beta-Lactam antibiotics
* beta-Lactam antibiotics -| AK972_5511 [mrcA]; AK972_0503 [mrdA]/AK972_1744 [mrdA]; AK972_0786 [ftsI]; the complex of AK972_1852 [acrB] group (AK972_1852 [acrB], AK972_2504 [acrB], AK972_2877 [acrB], AK972_3978 [acrB], AK972_4604 [acrB]) + AK972_1851 [acrA] group (AK972_1851 [acrA], AK972_2505 [acrA], AK972_2876 [acrA], AK972_3977 [acrA], AK972_4603 [acrA]) + AK972_1943 [tolC] group (AK972_1943 [tolC], AK972_5429 [tolC], AK972_0815 [oprM], AK972_1803 [oprM], AK972_1850 [oprM], AK972_1914 [oprM], AK972_1991 [oprM], AK972_3204 [oprM], AK972_3976 [oprM], AK972_4605 [oprM])
* beta-Lactam antibiotics -> AK972_1030 [ampG] (indirect effect)
* AK972_1030 [ampG] -> AK972_4234 [nagZ] (indirect effect)
* AK972_4234 [nagZ] -| AK972_2545 [ampR] (indirect effect)
* AK972_2544 [ampC] -| beta-Lactam antibiotics

Genes:
* AK972_1099: Outer membrane porin, OprD family [K18093; EC 3.4.21.-]
* AK972_3620: Outer membrane porin, OprD family [K18093; EC 3.4.21.-]
* AK972_1030: AmpG permease [K08218]
* AK972_4234: Beta N-acetyl-glucosaminidase [K01207; EC 3.2.1.52]
* AK972_2545: Transcriptional regulator, LysR family [K17850]
* AK972_2544: Beta-lactamase [K01467; EC 3.5.2.6]
* AK972_2784: Sensory histidine kinase in two-component regulatory system with RstA [K18072; EC 2.7.13.3]
* AK972_2783: Transcriptional regulatory protein RstA [K18073]
* AK972_1851: putative Co/Zn/Cd efflux system membrane fusion protein [K03585]
* AK972_2505: RND efflux system, membrane fusion protein CmeA [K03585]
* AK972_2876: putative Co/Zn/Cd efflux system membrane fusion protein [K03585]
* AK972_3977: putative Co/Zn/Cd efflux system membrane fusion protein [K03585]
* AK972_4603: RND efflux system, membrane fusion protein CmeA [K03585]
* AK972_1852: Cobalt-zinc-cadmium resistance protein CzcA [K18138]
* AK972_2504: RND efflux system, inner membrane transporter CmeB [K18138]
* AK972_2877: RND multidrug efflux transporter [K18138]
* AK972_3978: Cobalt-zinc-cadmium resistance protein CzcA [K18138]
* AK972_4604: RND efflux system, inner membrane transporter CmeB [K18138]
* AK972_0815: Outer membrane component of tripartite multidrug resistance system [K18139]
* AK972_1803: Outer membrane pyoverdine eflux protein [K18139]
* AK972_1850: hypothetical protein [K18139]
* AK972_1914: Outer membrane component of tripartite multidrug resistance system [K18139]
* AK972_1991: RND efflux system, outer membrane lipoprotein CmeC [K18139]
* AK972_3204: Heavy metal RND efflux outer membrane protein, CzcC family [K18139]
* AK972_3976: Heavy metal RND efflux outer membrane protein, CzcC family [K18139]
* AK972_4605: RND efflux system, outer membrane lipoprotein CmeC [K18139]
* AK972_1943: Outer membrane efflux family protein [K12340]
* AK972_5429: Type I secretion outer membrane protein, TolC precursor [K12340]
* AK972_5511: Multimodular transpeptidase-transglycosylase [K05366; EC 2.4.99.28, 3.4.16.4]
* AK972_0503: Penicillin-binding protein 2 (PBP-2) [K05515; EC 3.4.16.4]
* AK972_1744: Cell division protein FtsI Peptidoglycan synthetase [K05515; EC 3.4.16.4]
* AK972_0786: Cell division protein FtsI Peptidoglycan synthetase [K03587; EC 3.4.16.4]

Name of this pathway: beta-Lactam resistance - Pseudomonas yamanorum
KEGG pathway pym01501
Class: Human Diseases > Drug resistance: antimicrobial
